Organism: Coniophora puteana RWD-64-598 SS2. Proteins placed by automatic annotation (unreviewed entries).

Sub-pathway: (R)-lactate from methylglyoxal
Step 2 of 2: hydroxyacylglutathione hydrolase (EC 3.1.2.6). Genes: CONPUDRAFT_80003 (A0A5M3N261)
  an S-(2-hydroxyacyl)glutathione + H2O = a 2-hydroxy carboxylate + glutathione + H(+) [RHEA:21864]

Not placed at a step:
Other members. Genes: CONPUDRAFT_118876 (A0A5M3MWR6)

Pathway: methylglyoxal degradation (secondary metabolite metabolism) in Coniophora puteana RWD-64-598 SS2.
